Protein biosynthesis > ribosome biogenesis > large ribosomal subunit (LSU) > LSU proteome > component uL22
Marchantia polymorpha, MapMan bin assignment (MapMan store resource 538)

Identifier: 17.1.2.1.23
Parent bin: Protein biosynthesis > ribosome biogenesis > large ribosomal subunit (LSU) > LSU proteome

Genes assigned to this bin (1):
- mapoly0014s0203
